Pathway: Phosphatidylinositol signaling system - Eremothecium cymbalariae
KEGG pathway erc04070
Organism: Eremothecium cymbalariae (Eukaryotes > Fungi > Ascomycetes > Saccharomycetes)
The steps and any description are KEGG's general ones. This genome's genes are matched to them by orthology.
Only part of this genome's gene assignments is listed here.
Class: Environmental Information Processing > Signal transduction

Reactions:
myo-Inositol + CDP-diacylglycerol => 1-Phosphatidyl-D-myo-inositol. CDP-diacylglycerol + myo-Inositol <=> CMP + 1-Phosphatidyl-D-myo-inositol (R01802, EC 2.7.8.11). Catalysed by CDP-diacylglycerol--inositol 3-phosphatidyltransferase: Ecym_1247.
1-Phosphatidyl-D-myo-inositol => 1,2-Diacyl-sn-glycerol + Inositol 1-phosphate. 1-Phosphatidyl-D-myo-inositol + H2O <=> Inositol 1-phosphate + 1,2-Diacyl-sn-glycerol (R03332, EC 3.1.4.11). Catalysed by phosphatidylinositol phospholipase C, delta: Ecym_3005.
Phosphatidate => CDP-diacylglycerol. CTP + Phosphatidate <=> Diphosphate + CDP-diacylglycerol (R01799, EC 2.7.7.41). Catalysed by phosphatidate cytidylyltransferase: Ecym_3548.
1-Phosphatidyl-D-myo-inositol => 1-Phosphatidyl-1D-myo-inositol 4-phosphate. ATP + 1-Phosphatidyl-D-myo-inositol <=> ADP + 1-Phosphatidyl-1D-myo-inositol 4-phosphate (R03361, EC 2.7.1.67). Catalysed by phosphatidylinositol 4-kinase A: Ecym_8369; phosphatidylinositol 4-kinase type 2: Ecym_6349; phosphatidylinositol 4-kinase B: Ecym_1089.
1-Phosphatidyl-1D-myo-inositol 4-phosphate => 1-Phosphatidyl-D-myo-inositol 4,5-bisphosphate. ATP + 1-Phosphatidyl-1D-myo-inositol 4-phosphate <=> ADP + 1-Phosphatidyl-D-myo-inositol 4,5-bisphosphate (R03469, EC 2.7.1.68). Catalysed by 1-phosphatidylinositol-4-phosphate 5-kinase: Ecym_4149.
1-Phosphatidyl-D-myo-inositol 4,5-bisphosphate => D-myo-Inositol 1,4,5-trisphosphate + 1,2-Diacyl-sn-glycerol. 1-Phosphatidyl-D-myo-inositol 4,5-bisphosphate + H2O <=> D-myo-Inositol 1,4,5-trisphosphate + 1,2-Diacyl-sn-glycerol (R03435, EC 3.1.4.11). Catalysed by phosphatidylinositol phospholipase C, delta: Ecym_3005.
D-myo-Inositol 1,4,5-trisphosphate => 1D-myo-Inositol 1,4-bisphosphate. D-myo-Inositol 1,4,5-trisphosphate + H2O <=> 1D-myo-Inositol 1,4-bisphosphate + Orthophosphate (R03394, EC 3.1.3.56). Catalysed by inositol polyphosphate 5-phosphatase INPP5A: Ecym_3554.
1D-myo-Inositol 1,3,4,5-tetrakisphosphate => 1D-myo-Inositol 1,3,4-trisphosphate. 1D-myo-Inositol 1,3,4,5-tetrakisphosphate + H2O <=> 1D-myo-Inositol 1,3,4-trisphosphate + Orthophosphate (R03430, EC 3.1.3.56). Catalysed by inositol polyphosphate 5-phosphatase INPP5A: Ecym_3554.
1D-myo-Inositol 1,3,4,6-tetrakisphosphate => 1D-myo-Inositol 1,3,4,5,6-pentakisphosphate. ATP + 1D-myo-Inositol 1,3,4,6-tetrakisphosphate <=> ADP + 1D-myo-Inositol 1,3,4,5,6-pentakisphosphate (R03478, EC 2.7.1.140). Catalysed by inositol-polyphosphate multikinase: Ecym_4203.
1D-myo-Inositol 1,3,4,5,6-pentakisphosphate => Phytic acid. Phytic acid + ADP <=> 1D-myo-Inositol 1,3,4,5,6-pentakisphosphate + ATP (R05202, EC 2.7.1.158). Catalysed by inositol-pentakisphosphate 2-kinase: Ecym_3221.
1D-myo-Inositol 1,3,4,5-tetrakisphosphate => 1D-myo-Inositol 1,3,4,5,6-pentakisphosphate. ATP + 1D-myo-Inositol 1,3,4,5-tetrakisphosphate <=> ADP + 1D-myo-Inositol 1,3,4,5,6-pentakisphosphate (R10953, EC 2.7.1.151). Catalysed by inositol-polyphosphate multikinase: Ecym_4203.
D-myo-Inositol 1,4,5-trisphosphate => 1D-myo-Inositol 1,4,5,6-tetrakisphosphate. ATP + D-myo-Inositol 1,4,5-trisphosphate <=> ADP + 1D-myo-Inositol 1,4,5,6-tetrakisphosphate (R05800, EC 2.7.1.151). Catalysed by inositol-polyphosphate multikinase: Ecym_4203.
1D-myo-Inositol 1,4,5,6-tetrakisphosphate => 1D-myo-Inositol 1,3,4,5,6-pentakisphosphate. ATP + 1D-myo-Inositol 1,4,5,6-tetrakisphosphate <=> ADP + 1D-myo-Inositol 1,3,4,5,6-pentakisphosphate (R05801, EC 2.7.1.151). Catalysed by inositol-polyphosphate multikinase: Ecym_4203.
1-Phosphatidyl-D-myo-inositol 4,5-bisphosphate => 1-Phosphatidyl-1D-myo-inositol 4-phosphate. 1-Phosphatidyl-D-myo-inositol 4,5-bisphosphate + H2O <=> 1-Phosphatidyl-1D-myo-inositol 4-phosphate + Orthophosphate (R04404, EC 3.1.3.36). Catalysed by synaptojanin: Ecym_4486, Ecym_5414.
1-Phosphatidyl-1D-myo-inositol 3-phosphate => 1-Phosphatidyl-D-myo-inositol. 1-Phosphatidyl-1D-myo-inositol 3-phosphate + H2O <=> 1-Phosphatidyl-D-myo-inositol + Orthophosphate (R03363, EC 3.1.3.67). Catalysed by phosphatidylinositol-3,4,5-trisphosphate 3-phosphatase and dual-specificity protein phosphatase PTEN: Ecym_8193.
1-Phosphatidyl-D-myo-inositol => 1-Phosphatidyl-1D-myo-inositol 3-phosphate. ATP + 1-Phosphatidyl-D-myo-inositol <=> ADP + 1-Phosphatidyl-1D-myo-inositol 3-phosphate (R03362, EC 2.7.1.137). Catalysed by phosphatidylinositol 3-kinase: Ecym_4166.
1-Phosphatidyl-1D-myo-inositol 3,5-bisphosphate => 1-Phosphatidyl-1D-myo-inositol 5-phosphate. 1-Phosphatidyl-1D-myo-inositol 3,5-bisphosphate + H2O <=> 1-Phosphatidyl-1D-myo-inositol 5-phosphate + Orthophosphate (R10928, EC 3.1.3.95). Catalysed by myotubularin-related protein 6/7/8: Ecym_7181.
Phosphatidylinositol-3,4,5-trisphosphate => 1-Phosphatidyl-D-myo-inositol 4,5-bisphosphate. Phosphatidylinositol-3,4,5-trisphosphate + H2O <=> 1-Phosphatidyl-D-myo-inositol 4,5-bisphosphate + Orthophosphate (R04513, EC 3.1.3.67). Catalysed by phosphatidylinositol-3,4,5-trisphosphate 3-phosphatase and dual-specificity protein phosphatase PTEN: Ecym_8193.
Phosphatidylinositol-3,4,5-trisphosphate => 1-Phosphatidyl-1D-myo-inositol 3,4-bisphosphate. Phosphatidylinositol-3,4,5-trisphosphate + H2O <=> 1-Phosphatidyl-1D-myo-inositol 3,4-bisphosphate + Orthophosphate (R09827, EC 3.1.3.36). Catalysed by synaptojanin: Ecym_4486, Ecym_5414.
1-Phosphatidyl-1D-myo-inositol 4-phosphate => 1,2-Diacyl-sn-glycerol + 1D-myo-Inositol 1,4-bisphosphate. 1-Phosphatidyl-1D-myo-inositol 4-phosphate + H2O <=> 1D-myo-Inositol 1,4-bisphosphate + 1,2-Diacyl-sn-glycerol (R10952, EC 3.1.4.11). Catalysed by phosphatidylinositol phospholipase C, delta: Ecym_3005.
1-Phosphatidyl-1D-myo-inositol 4-phosphate => 1-Phosphatidyl-D-myo-inositol. 1-Phosphatidyl-1D-myo-inositol 4-phosphate + H2O <=> 1-Phosphatidyl-D-myo-inositol + Orthophosphate (R11680, EC 3.1.3.-). Catalysed by phosphatidylinositol 4-phosphatase: Ecym_3618.

Other genes on the map:
Ecym_2819: Hypothetical protein [K02183]
Ecym_3467: Hypothetical protein [K02183]
Ecym_4652: hypothetical protein [K02677; EC 2.7.11.13]
